# Protein modification > lipidation > glycophosphatidylinositol (GPI) anchor addition > GPI pre-assembly > GPI N-acetylglucosamine transferase complex > component PIG-Y

Organism: Zostera marina
Source: MapMan bin assignment (PLAZA 5.0)

Genes assigned to this bin (1):
- Zosma04g00370

Identifier: 18.3.4.1.1.6
Parent bin: Protein modification > lipidation > glycophosphatidylinositol (GPI) anchor addition > GPI pre-assembly > GPI N-acetylglucosamine transferase complex
